Starch and sucrose metabolism - Pseudomonas yamanorum
KEGG pathway pym00500
Organism: Pseudomonas yamanorum (Prokaryotes > Bacteria > other Gammaproteobacteria > Pseudomonas)
Genes are placed on KEGG's reference pathway by orthology. The organism may not use every step.
Class: Metabolism > Carbohydrate metabolism

[Trehalose biosynthesis, D-glucose-1P => trehalose (module M00565, partly present)]
1. D-Glucose 1-phosphate => ADP-glucose. Reaction R00948. No gene is listed for this step.
2. ADP-glucose => Amylose. ADP-glucose + Amylose <=> ADP + Amylose (R02421, EC 2.4.1.21). Catalysed by starch synthase: AK972_3181.
3. Amylose <=> Starch (R02110, EC 2.4.1.18). Catalysed by 1,4-alpha-glucan branching enzyme: AK972_3193.
4. Starch => Maltodextrin. Starch + n H2O <=> (n+1) Maltodextrin (R11261, EC 3.2.1.68). Catalysed by isoamylase: AK972_3186.
5. Maltodextrin <=> 1-alpha-D-[(1->4)-alpha-D-Glucosyl](n-1)-alpha-D-glucopyranoside (R01824, EC 5.4.99.15). Catalysed by (1->4)-alpha-D-glucan 1-alpha-D-glucosylmutase: AK972_3184.
6. 1-alpha-D-[(1->4)-alpha-D-Glucosyl](n-1)-alpha-D-glucopyranoside => alpha,alpha-Trehalose. 1-alpha-D-[(1->4)-alpha-D-Glucosyl](n-1)-alpha-D-glucopyranoside + H2O <=> alpha,alpha-Trehalose + Maltodextrin (R11256, EC 3.2.1.141). Catalysed by maltooligosyltrehalose trehalohydrolase: AK972_3182.

[Glycogen degradation, glycogen => glucose-6P (module M00855, partly present)]
1. Starch => D-Glucose 1-phosphate. Starch + Orthophosphate <=> Amylose + D-Glucose 1-phosphate (R02111, EC 2.4.1.1). Catalysed by glycogen phosphorylase: AK972_5568; 4-alpha-glucanotransferase: AK972_3183.
2. D-Glucose 1-phosphate <=> D-Glucose 6-phosphate (R08639, EC 5.4.2.2). Catalysed by phosphoglucomutase: AK972_2983; phosphomannomutase / phosphoglucomutase: AK972_6090.

[Further reactions]
- D-Glucose 1-phosphate => UDP-glucose. UTP + D-Glucose 1-phosphate <=> Diphosphate + UDP-glucose (R00289, EC 2.7.7.9). Catalysed by UTP--glucose-1-phosphate uridylyltransferase: AK972_3028.
- D-Glucose => D-Glucose 6-phosphate. ATP + D-Glucose <=> ADP + D-Glucose 6-phosphate (R00299, EC 2.7.1.2). Catalysed by glucokinase: AK972_1061.
- D-Glucose 6-phosphate <=> D-Fructose 6-phosphate (R00771, EC 5.3.1.9). Catalysed by glucose-6-phosphate isomerase: AK972_5137.
- alpha,alpha'-Trehalose 6-phosphate => D-Glucose + D-Glucose 6-phosphate. H2O + alpha,alpha'-Trehalose 6-phosphate <=> D-Glucose + D-Glucose 6-phosphate (R00837, EC 3.2.1.93). Catalysed by trehalose-6-phosphate hydrolase: AK972_4828.
- alpha,alpha-Trehalose => alpha,alpha'-Trehalose 6-phosphate. alpha,alpha-Trehalose + Protein N(pi)-phospho-L-histidine <=> alpha,alpha'-Trehalose 6-phosphate + Protein histidine (R02780, EC 2.7.1.201). Catalysed by trehalose PTS system EIIBC or EIIBCA component: AK972_4829.
- alpha-Maltose 1-phosphate => Amylose. alpha-Maltose 1-phosphate + Amylose(n) <=> Orthophosphate + Amylose(n+2) (R09994, EC 2.4.99.16). Catalysed by starch synthase (maltosyl-transferring): AK972_3195.
- Cellobiose => D-Glucose. Cellobiose + H2O <=> 2 D-Glucose (R00306, EC 3.2.1.21). Catalysed by beta-glucosidase: AK972_2904, AK972_4580.
- Cellobiose => 6-Phospho-beta-D-glucosyl-(1,4)-D-glucose. Protein N(pi)-phospho-L-histidine + Cellobiose <=> Protein histidine + 6-Phospho-beta-D-glucosyl-(1,4)-D-glucose (R11172, EC 2.7.1.205). Catalysed by cellobiose PTS system EIIC component: AK972_2307.
- Cellulose => Cellodextrin. Cellulose + H2O <=> Cellulose + Cellodextrin (R11307, EC 3.2.1.4). Catalysed by endoglucanase: AK972_3157.
- Cellodextrin => Cellobiose + D-Glucose. Cellodextrin + (n-2) H2O <=> (n-2) D-Glucose + Cellobiose (R02887, EC 3.2.1.21). Catalysed by beta-glucosidase: AK972_2904, AK972_4580.
- Cellodextrin <=> Cellobiose (R11308, EC 3.2.1.4). Catalysed by endoglucanase: AK972_3157.
- Starch <=> Dextrin + Maltose (R02112, EC 3.2.1.1). Catalysed by maltose alpha-D-glucosyltransferase / alpha-amylase: AK972_3194.
- Maltose <=> alpha,alpha-Trehalose (R01557, EC 5.4.99.16). Catalysed by maltose alpha-D-glucosyltransferase / alpha-amylase: AK972_3194.
- Maltose => D-Glucose + Amylose. Amylose + n D-Glucose <=> n Maltose (R05196, EC 2.4.1.25). Catalysed by 4-alpha-glucanotransferase: AK972_3183.
- Maltodextrin => Maltose. Maltodextrin + H2O <=> Maltose (R11262, EC 3.2.1.1). Catalysed by maltose alpha-D-glucosyltransferase / alpha-amylase: AK972_3194.
- D-Fructose => D-Fructose 6-phosphate. ATP + D-Fructose <=> ADP + D-Fructose 6-phosphate (R00760, EC 2.7.1.4). Catalysed by fructokinase: AK972_2660.
- beta-D-Glucoside => D-Glucose. beta-D-Glucoside + H2O <=> D-Glucose + ROH (R03527, EC 3.2.1.21). Catalysed by beta-glucosidase: AK972_2904, AK972_4580.

[Compounds on the reference map, across all species]
UDP-glucose; D-Glucose; D-Fructose 6-phosphate; Sucrose; D-Glucose 6-phosphate; D-Fructose; D-Glucose 1-phosphate; Cellobiose; Maltose; Isomaltose; Starch; Dextran; GDP-glucose; ADP-glucose; CDP-glucose; beta-D-Glucose 1-phosphate; alpha,alpha'-Trehalose 6-phosphate; Amylose; Dextrin; Cellulose; beta-D-Glucoside; 1,3-beta-D-Glucan; Cyclomaltodextrin; alpha,alpha-Trehalose; alpha-D-Glucose 1,6-bisphosphate; Levanbiose; Cellodextrin; Maltodextrin; Sucrose 6'-phosphate; Maltose 6'-phosphate; (2,1-beta-D-Fructosyl)n; 6-Phospho-beta-D-glucosyl-(1,4)-D-glucose; 3-Ketosucrose; Levan; 1-alpha-D-[(1->4)-alpha-D-Glucosyl](n-1)-alpha-D-glucopyranoside; Sucrose 6-phosphate; alpha-Maltose 1-phosphate

[Related pathways]
- Glycolysis / Gluconeogenesis; Mycolic acid biosynthesis; Amino sugar and nucleotide sugar metabolism
